Organism: Oryza sativa Kitaake
Source: MapMan bin assignment (PLAZA 5.0)

Catalytic component SEC11 (4):
OsKitaake02g393300 OsKitaake03g036100 OsKitaake05g102900 OsKitaake06g112000

Component SPCs1 (1):
OsKitaake12g115300

Component SPCs2 (2):
OsKitaake04g145000, OsKitaake02g212800

Component SPCs3 (2):
OsKitaake01g021500, OsKitaake09g194200

MapMan bin: Protein modification > targeting peptide maturation > endomembrane system > SPC endoplasmic signal peptidase complex
Identifier: 18.11.1.1
Parent bin: Protein modification > targeting peptide maturation > endomembrane system
Child terms with annotated genes: Protein modification > targeting peptide maturation > endomembrane system > SPC endoplasmic signal peptidase complex > catalytic component SEC11 (4); Protein modification > targeting peptide maturation > endomembrane system > SPC endoplasmic signal peptidase complex > component SPCs1 (1); Protein modification > targeting peptide maturation > endomembrane system > SPC endoplasmic signal peptidase complex > component SPCs2 (2); Protein modification > targeting peptide maturation > endomembrane system > SPC endoplasmic signal peptidase complex > component SPCs3 (2)
